A KEGG organism pathway
Organism: Guyparkeria sp. TX1
Projected from a reference pathway through KEGG orthologs, so not all of it need apply to this organism.
Only part of this genome's gene assignments is listed here.

Reactions
- 2-Oxoadipate => Glutaryl-CoA. 2-Oxoadipate + CoA + NAD+ <=> Glutaryl-CoA + CO2 + NADH + H+ (R01933, EC 1.2.1.-). Catalysed by dihydrolipoyl dehydrogenase: lpdA (VWP12_08230).

The pathway described above: Tryptophan metabolism - Guyparkeria sp. TX1
KEGG pathway guy00380
Class: Metabolism > Amino acid metabolism
